Severe drought

Organism: Secale cereale
Source: Plant Reactome R-SCR-9928831

Inferred computationally, by protein orthology, from the curated rice pathway; names of forms and residue numbers follow that pathway's proteins.

Parent pathway: Flowering under drought stress

Steps (the source gives no order; links and order are inferred where one step's product is used by another):

Step 1. Expression of RCN1
Outputs: SECCE5Rv1G0316810
Location: nucleoplasm
Positive regulators: SECCE4Rv1G0254050
Leads to: step 2

Step 2. Translocation of RCN1
Reaction: SECCE5Rv1G0316810 [nucleoplasm] -> SECCE5Rv1G0316810 [cytosol]

Step 3. Translocation of RCN:14-3-3 tetramer
Reaction: RCN:14-3-3 tetramer [cytosol] -> RCN:14-3-3 tetramer [nucleoplasm]
Where:
  RCN:14-3-3 tetramer = complex of 2 Ghost homologue of GF14C, 2 SECCE5Rv1G0316810
Leads to: step 4

Step 4. Formation of florigen repression complex
Reaction: RCN:14-3-3 tetramer + 2 phospho-SECCE5Rv1G0343550 -> Florigen repression complex
Location: nucleoplasm
Where:
  phospho-SECCE5Rv1G0343550: with phosphorylated residue
  Florigen repression complex = complex of RCN:14-3-3 tetramer, 2 phospho-SECCE5Rv1G0343550

Step 5. Expression of ABF1
Outputs: SECCE3Rv1G0200510
Location: nucleoplasm

Participating genes (4): SECCE3Rv1G0200510, SECCE4Rv1G0254050, SECCE5Rv1G0316810, SECCE5Rv1G0343550